6-hydroxymethyl-dihydropterin diphosphate biosynthesis I

Organism: Solanum melongena
Source: EggplantCyc enzyme list, placed on PMN pathways by enzyme name (computationally predicted pathway/genome database)

Identifier: PWY-6147
Pathway class: 6-Hydroxymethyl-Dihydropterin Diphosphate Biosynthesis
Evidence in the reference record: experimental

Summary (from the reference record of this pathway):
6-hydroxymethyl-dihydropterin diphosphate is the pterin precursor for the biosynthesis of several important cofactors, including tetrahydrofolate, methanopterin and sarcinapterin. This pterin is synthesized from GTP in a pathway that starts with GTP cyclohydrolase I, which converts GTP into 7,8-dihydroneopterin triphosphate. The triphosphate motif is removed by process that is still not completely understood, and the resulting 7,8-dihydro-D-neopterin is converted to 6-hydroxymethyl-7,8-dihydropterin by dihydroneopterin aldolase (FolB). In plants the pterin moiety is formed from GTP in the cytosol.

Steps:
1. GTP + H2O => H+ + formate + 7,8-dihydroneopterin 3'-triphosphate (EC 3.5.4.16; GTP-CYCLOHYDRO-I-RXN)
   enzyme: GTP cyclohydrolase I, encoded by SME2.5_00081.1_G00018.1
2. 7,8-dihydroneopterin 3'-triphosphate + H2O => H+ + 7,8-dihydroneopterin 3'-phosphate + diphosphate (EC 3.6.1.67; H2NEOPTERINP3PYROPHOSPHOHYDRO-RXN)
   enzyme: dihydroneopterin triphosphate diphosphatase, encoded by SME2.5_08129.1_G00002.1, SME2.5_08129.1_G00003.1, SME2.5_11201.1_G00001.1
3. 7,8-dihydroneopterin 3'-phosphate + H2O => D-erythro-7,8-dihydroneopterin + phosphate (EC 3.6.1; DIHYDRONEOPTERIN-MONO-P-DEPHOS-RXN)
   no enzyme is linked to this step in the database
4. D-erythro-7,8-dihydroneopterin => glycolaldehyde + 6-(hydroxymethyl)-7,8-dihydropterin (EC 4.1.2.25; H2NEOPTERINALDOL-RXN)
   no enzyme is linked to this step in the database
5. 6-(hydroxymethyl)-7,8-dihydropterin + ATP => H+ + (7,8-dihydropterin-6-yl)methyl diphosphate + AMP (EC 2.7.6.3; H2PTERIDINEPYROPHOSPHOKIN-RXN)
   enzyme: 2-amino-4-hydroxy-6-hydroxymethyldihydropteridine diphosphokinase, encoded by SME2.5_05701.1_G00003.1

Genes (5): SME2.5_00081.1_G00018.1, SME2.5_08129.1_G00002.1, SME2.5_08129.1_G00003.1, SME2.5_11201.1_G00001.1, SME2.5_05701.1_G00003.1
